Streptococcus agalactiae WC1535

Carbohydrate-active enzymes of this genome, by CAZy family (locus or protein name [GenBank protein]).
Taxonomy ID: 1311
Lineage: cellular organisms; Bacteria; Bacillati; Bacillota; Bacilli; Lactobacillales; Streptococcaceae; Streptococcus
Glycoside Hydrolases (GH) in 20 proteins; GlycosylTransferases (GT) in 34 proteins; Polysaccharide Lyases (PL) in 2 proteins; Carbohydrate Esterases (CE) in 3 proteins; Carbohydrate-Binding Modules (CBM) in 9 proteins

GH1 (2): BBP08_04655 [AOQ20581.1]; BBP08_03270 (AscB) [AOQ20322.2]
GH2 (1): BBP08_05130 [AOQ20673.1]
GH3 (1): BBP08_05095 [AOQ20667.1]
GH13 (3): BBP08_10330 [AOQ21573.1]; BBP08_05075 [AOQ20663.1]; BBP08_07770 [AOQ21143.1]
GH23 (1): BBP08_03420 [AOQ20350.1]
GH25 (1): BBP08_04830 [AOQ20615.1]
GH32 (1): BBP08_00285 [AOQ19761.1]
GH33 (1): BBP08_10290 [AOQ21565.1]
GH36 (1): BBP08_06370 [AOQ20904.1]
GH73 (2): BBP08_08320 [AOQ21244.1]; BBP08_10395 [AOQ21586.1]
GH73+CBM50 (1): BBP08_05480 [AOQ20738.1]
GH77 (1): BBP08_01850 [AOQ20052.1]
GHnc (1): BBP08_09190 [AOQ21358.1]
GT1 (3): BBP08_02900 (fragment) [AOQ20257.1]; BBP08_05270 [AOQ21750.1]; BBP08_02905 (fragment) [AOQ20258.1]
GT2 (10): BBP08_01935 [AOQ20068.1]; BBP08_01295 [AOQ19956.1]; BBP08_01970 [AOQ20075.1]; BBP08_00960 [AOQ19889.1]; BBP08_01965 [AOQ20074.1]; BBP08_06545 [AOQ20935.1]; BBP08_01985 [AOQ20078.1]; BBP08_01930 [AOQ20067.1]; BBP08_02915 [AOQ20260.1]; BBP08_02920 [AOQ20261.1]
GT4 (5): BBP08_01990 [AOQ20079.1]; BBP08_01925 [AOQ20066.1]; BBP08_05070 [AOQ20662.1]; BBP08_01460 [AOQ19983.1]; BBP08_05065 [AOQ20661.1]
GT5 (1): BBP08_04340 [AOQ20520.1]
GT8 (5): BBP08_01405 [AOQ19973.1]; BBP08_01420 [AOQ19975.1]; BBP08_01400 [AOQ19972.1]; BBP08_04555 [AOQ20561.1]; BBP08_01465 [AOQ19984.1]
GT28 (1): BBP08_06160 [AOQ20867.1]
GT35 (1): BBP08_01855 [AOQ20053.1]
GT51 (3): BBP08_09710 [AOQ21458.1]; BBP08_07200 [AOQ21046.1]; BBP08_07930 [AOQ21174.1]
GT100 (1): BBP08_02925 [AOQ20262.1]
GT101 (1): BBP08_01430 [AOQ19977.1]
GT113 (1): BBP08_01395 [AOQ19971.1]
GT119 (2): BBP08_04805 [AOQ20610.1]; BBP08_05745 [AOQ20789.1]
PL12 (1): BBP08_10420 (fragment) [AOQ21591.1]
CE4 (1): BBP08_04500 [AOQ20551.1]
CE7 (1): BBP08_08670 [AOQ21293.1]
CE9 (1): BBP08_07365 [AOQ21079.1]
CBM41+CBM41+CBM48+GH13 (1): BBP08_02675 [AOQ20213.1]
CBM41+CBM48+GH13 (1): BBP08_04360 [AOQ20524.1]
CBM48+GH13 (1): BBP08_04355 [AOQ20523.1]
CBM50 (2): BBP08_09185 [AOQ21357.1]; BBP08_08715 [AOQ21302.1]
CBM70+PL8 (1): BBP08_02765 [AOQ20231.1]